C4 acid pathway in Malus domestica

Class: Photosynthesis. Proteins placed by automatic annotation (unreviewed entries).

Member: glycine transaminase (EC 2.6.1.4); alanine--glyoxylate transaminase (EC 2.6.1.44). Genes: DVH24_040924 (A0A498ICP4)
  glycine + 2-oxoglutarate = glyoxylate + L-glutamate [RHEA:14089]
  glyoxylate + L-alanine = glycine + pyruvate [RHEA:24248]
Member: alanine--glyoxylate transaminase (EC 2.6.1.44); glycine transaminase (EC 2.6.1.4). Genes: DVH24_033707 (A0A498HMJ1)
  glyoxylate + L-alanine = glycine + pyruvate [RHEA:24248]
  glycine + 2-oxoglutarate = glyoxylate + L-glutamate [RHEA:14089]
Other members. Genes: DVH24_027722 (A0A498HDR4), DVH24_000527 (A0A498J059)
